Organism: Slackia heliotrinireducens DSM 20476. Proteins placed by automatic annotation (unreviewed entries).

Member: molybdopterin molybdotransferase (EC 2.10.1.1). Genes: Shel_01680 (C7N1E7), Shel_24590 (C7N226), Shel_24600 (C7N227), Shel_26610 (C7N3D7)
  adenylyl-molybdopterin + molybdate = Mo-molybdopterin + AMP + H(+) [RHEA:35047]
Member: GTP 3',8-cyclase (EC 4.1.99.22). Genes: moaA (Shel_01630, C7N1E2)
  GTP + AH2 + S-adenosyl-L-methionine = (8S)-3',8-cyclo-7,8-dihydroguanosine 5'-triphosphate + 5'-deoxyadenosine + L-methionine + A + H(+) [RHEA:49576]
Member: cyclic pyranopterin monophosphate synthase (EC 4.6.1.17). Genes: moaC (Shel_01640, C7N1E3)
  (8S)-3',8-cyclo-7,8-dihydroguanosine 5'-triphosphate = cyclic pyranopterin phosphate + diphosphate [RHEA:49580]
Other members. Genes: Shel_01670 (C7N1E6)

Pathway: molybdopterin biosynthesis (cofactor biosynthesis) in Slackia heliotrinireducens DSM 20476.
